A KEGG organism pathway
Organism: Myotis lucifugus (little brown bat) (Eukaryotes > Animals > Mammals > Chiroptera)
Genes are placed on KEGG's reference pathway by orthology. The organism may not use every step.

## Genes
- ATP4A (102427161): LOW QUALITY PROTEIN: potassium-transporting ATPase alpha chain 1 [K01542; EC 7.2.2.19]
- ATP4B (102433406): potassium-transporting ATPase subunit beta [K01543; EC 7.2.2.19]
- ATP6V1A (102427446): V-type proton ATPase catalytic subunit A isoform X1 [K02145; EC 7.1.2.2]
- ATP6V0D1 (102434740): V-type proton ATPase subunit d 1 [K02146]
- ATP6V0D2 (102442810): V-type proton ATPase subunit d 2 [K02146]
- ATP6V1B1 (102425415): V-type proton ATPase subunit B, kidney isoform [K02147]
- ATP6V1B2 (102439179): V-type proton ATPase subunit B, brain isoform isoform X1 [K02147]
- ATP6V1C2 (102428837): V-type proton ATPase subunit C 2 isoform X2 [K02148]
- ATP6V1C1 (102442571): V-type proton ATPase subunit C 1 isoform X1 [K02148]
- ATP6V1D (102427644): V-type proton ATPase subunit D isoform X1 [K02149]
- ATP6V1E1 (102420621): V-type proton ATPase subunit E 1 isoform X1 [K02150]
- 102425122: V-type proton ATPase subunit E 1-like isoform X1 [K02150]
- ATP6V1E2 (102438262): V-type proton ATPase subunit E 2 [K02150]
- ATP6V1F (102427002): V-type proton ATPase subunit F [K02151]
- ATP6V1G1 (102422711): V-type proton ATPase subunit G 1 [K02152]
- 102430094: V-type proton ATPase subunit G 3 [K02152]
- ATP6V0E1 (102423809): V-type proton ATPase subunit e 1 [K02153]
- ATP6V0A4 (102419050): LOW QUALITY PROTEIN: V-type proton ATPase 116 kDa subunit a [K02154]
- ATP6V0A1 (102421280): V-type proton ATPase 116 kDa subunit a isoform X1 [K02154]
- TCIRG1 (102424559): LOW QUALITY PROTEIN: V-type proton ATPase 116 kDa subunit a [K02154]
- ATP6V0A2 (102434782): V-type proton ATPase 116 kDa subunit a [K02154]
- 102435006: LOW QUALITY PROTEIN: V-type proton ATPase 116 kDa subunit a-like [K02154]
- 102426166: V-type H+-transporting ATPase 16kDa proteolipid subunit [K02155]
- 102429506: V-type H+-transporting ATPase 16kDa proteolipid subunit [K02155]
- ATP6V0C (102430553): V-type proton ATPase 16 kDa proteolipid subunit [K02155]
- SLC4A1 (102423094): band 3 anion transport protein [K06573]
- SLC12A7 (102428735): solute carrier family 12 (potassium/chloride transporter), member 7 [K13627]
- 102436958: carbonic anhydrase 2-like [K18245; EC 4.2.1.1]

The pathway described above: Collecting duct acid secretion - Myotis lucifugus (little brown bat)
KEGG pathway mlf04966
Class: Organismal Systems > Excretory system
